Organism: Solanum lycopersicum
Source: MapMan bin assignment (PLAZA 5.0)

Genes assigned to this bin (1):
- LOC101256240 (rab escort protein 1)

MapMan bin: Vesicle trafficking > post-Golgi trafficking > vesicle tethering > RAB-GTPase membrane association > RAB-GTPase geranylgeranyltransferase (RGT) complex > accessory subunit
Identifier: 22.3.4.4.1.3
Parent bin: Vesicle trafficking > post-Golgi trafficking > vesicle tethering > RAB-GTPase membrane association > RAB-GTPase geranylgeranyltransferase (RGT) complex
